phaeogem Fistulifera solaris: pyruvate fermentation to butanoate
Organism: Fistulifera solaris
3 reactions and 20 genes.

1. pyruvate-ferredoxin/flavodoxin oxidoreductase
   pyruvate + CoA + 2 an oxidized ferredoxin [iron-sulfur] cluster <=> acetyl-CoA + CO2 + 2 a reduced ferredoxin [iron-sulfur] cluster + H+  (cytosol)
   Genes: FisN_11Lh327 and FisN_11Hh327

2. acetyl-CoA acyltransferase 2
   2 acetyl-CoA <=> acetoacetyl-CoA + CoA  (cytosol)
   Genes: (FisN_20Hh178 and FisN_20Lh178) or (FisN_26Hh168 and FisN_26Lh168) or (FisN_21Hh275 and FisN_21Lh275) or (FisN_10Hh167 and FisN_10Lh167)

3. enoyl-CoA hydratase / 3-hydroxyacyl-CoA dehydrogenase / 3,2-trans-enoyl-CoA isomerase
   (S)-3-hydroxybutanoyl-CoA + NAD+ <=> acetoacetyl-CoA + NADH + H+  (cytosol)
   Genes: (FisN_10Hh167 and FisN_10Lh167) or (FisN_21Hh275 and FisN_21Lh275) or (FisN_5Hh112 and FisN_5Lh112) or (FisN_15Hh266 and FisN_15Lh266) or (FisN_8Hh286 and FisN_8Lh286) or (FisN_25Hh091 and FisN_25Lh091) or (FisN_11Lh032 and FisN_11Hh032)